Organism: Rhizobacter terrae. Proteins placed by automatic annotation (unreviewed entries).

Sub-pathway: isocitrate from oxaloacetate
Step 1 of 2: citrate synthase (unknown stereospecificity) (EC 2.3.3.16); citrate (Si)-synthase (EC 2.3.3.1). Genes: gltA (DZC73_00995, A0A3N7HV25)
  oxaloacetate + acetyl-CoA + H2O = citrate + CoA + H(+) [RHEA:16845]
Step 1 of 2: citrate synthase (unknown stereospecificity) (EC 2.3.3.16); citrate (Si)-synthase (EC 2.3.3.1); 2-methylcitrate synthase (EC 2.3.3.5). Genes: DZC73_27945 (A0A3N7HIL5)
  oxaloacetate + acetyl-CoA + H2O = citrate + CoA + H(+) [RHEA:16845]
  propanoyl-CoA + oxaloacetate + H2O = (2S,3S)-2-methylcitrate + CoA + H(+) [RHEA:23780]
Step 2 of 2: aconitate hydratase (EC 4.2.1.3); 2-methylisocitrate dehydratase (EC 4.2.1.99). Genes: acnA (DZC73_01065, A0A3N7HTQ3), acnB (DZC73_01055, A0A3N7K457)
  citrate = D-threo-isocitrate [RHEA:10336]
  (2S,3R)-3-hydroxybutane-1,2,3-tricarboxylate = 2-methyl-cis-aconitate + H2O [RHEA:17941]

Sub-pathway: succinate from succinyl-CoA (ligase route)
Step 1 of 1: succinate--CoA ligase (ADP-forming) (EC 6.2.1.5); succinate--CoA ligase (GDP-forming) (EC 6.2.1.4). Genes: sucC (DZC73_14460, A0A3N7HQK9), sucD (DZC73_14465, A0A3N7K0E1)
  succinate + ATP + CoA = succinyl-CoA + ADP + phosphate [RHEA:17661]
  GTP + succinate + CoA = succinyl-CoA + GDP + phosphate [RHEA:22120]

Sub-pathway: fumarate from succinate (eukaryal route)
Step 1 of 1: succinate dehydrogenase (EC 1.3.5.1). Genes: DZC73_01010 (A0A3N7HWA6)
  a quinone + succinate = fumarate + a quinol [RHEA:40523]

Sub-pathway: (S)-malate from fumarate
Step 1 of 1: fumarate hydratase (EC 4.2.1.2). Genes: fumC (DZC73_21385, A0A3N7HMJ9)
  (S)-malate = fumarate + H2O [RHEA:12460]

Not placed at a step:
Other members. Genes: sdhD (DZC73_01015, A0A3N7HTP4), DZC73_08055 (A0A3N7J1K1)

Pathway: tricarboxylic acid cycle (carbohydrate metabolism) in Rhizobacter terrae.
